# Cell wall organisation > pectin > modification and degradation

Organism: Lotus japonicus
Source: MapMan bin assignment (MapMan store resource 543)

Cell wall organisation > pectin > modification and degradation > polygalacturonase activities (13):
lotjagi1g1v0719600, lotjagi4g1v0165800, lotjagi1g1v0639300, lotjagi1g1v0048800, lotjagi0g1v0000500, lotjagi3g1v0122200, lotjagi4g1v0019600, lotjagi6g1v0244200, lotjagi6g1v0244400, lotjagi1g1v0181700, lotjagi2g1v0323300, lotjagi2g1v0267400, lotjagi2g1v0320200

Cell wall organisation > pectin > modification and degradation > pectate lyase (18):
- lotjagi2g1v0079900
- lotjagi4g1v0012100
- lotjagi1g1v0230700
- lotjagi1g1v0686400
- lotjagi6g1v0292100
- lotjagi4g1v0246900
- lotjagi1g1v0583900
- lotjagi6g1v0096900
- lotjagi4g1v0225600
- lotjagi2g1v0308100
- lotjagi2g1v0256700
- lotjagi5g1v0083600
- lotjagi6g1v0097000
- lotjagi1g1v0215500_lc
- lotjagi6g1v0014200
- lotjagi5g1v0342500
- lotjagi2g1v0350000
- lotjagi1g1v0498300

Cell wall organisation > pectin > modification and degradation > pectin lyase (1):
- lotjagi3g1v0382700

Cell wall organisation > pectin > modification and degradation > pectin acetylation (19):
lotjagi1g1v0279500 lotjagi1g1v0581500 lotjagi1g1v0752200 lotjagi1g1v0759600 lotjagi2g1v0125500 lotjagi2g1v0322800 lotjagi2g1v0346400 lotjagi4g1v0143000 lotjagi4g1v0143300 lotjagi4g1v0144000 lotjagi4g1v0155500 lotjagi4g1v0308600 lotjagi4g1v0317500 lotjagi5g1v0102300 lotjagi5g1v0234600 lotjagi5g1v0236700 lotjagi5g1v0299700 lotjagi5g1v0360900 lotjagi6g1v0065600

Cell wall organisation > pectin > modification and degradation > pectin-dependent cell adhesion (13):
lotjagi1g1v0082500, lotjagi1g1v0153300_lc, lotjagi1g1v0240000, lotjagi1g1v0591500, lotjagi2g1v0272800, lotjagi3g1v0217500, lotjagi3g1v0337000, lotjagi3g1v0469300, lotjagi4g1v0081500, lotjagi4g1v0087900, lotjagi4g1v0325600, lotjagi6g1v0205700, lotjagi6g1v0290700

Identifier: 21.3.5
Parent bin: Cell wall organisation > pectin
Child terms with annotated genes: Cell wall organisation > pectin > modification and degradation > polygalacturonase activities (13); Cell wall organisation > pectin > modification and degradation > pectate lyase (18); Cell wall organisation > pectin > modification and degradation > pectin lyase (1); Cell wall organisation > pectin > modification and degradation > pectin acetylation (19); Cell wall organisation > pectin > modification and degradation > pectin-dependent cell adhesion (13)
